Organism: Pseudomonas fildesensis. Proteins placed by automatic annotation (unreviewed entries).

Sub-pathway: UMP from uracil
Step 1 of 1: uracil phosphoribosyltransferase (EC 2.4.2.9). Genes: upp (ACR52_11065, A0A0J8G354)
  UMP + diphosphate = 5-phospho-alpha-D-ribose 1-diphosphate + uracil [RHEA:13017]

Pathway: UMP biosynthesis via salvage pathway (pyrimidine metabolism) in Pseudomonas fildesensis.
